293424.9 (emmamglass/bacterialvaginosis_interactions): Porphyrin and chlorophyll metabolism
Organism: uncultured Gardnerella sp.
10 reactions and 9 genes.
The model file names no subsystems; reactions are grouped by the subsystem or pathway that their identifiers have in BiGG, VMH, KEGG or MetaCyc, so a group may be only a fragment of its pathway.
Identifiers like fpra:CG447_11805 are KEGG genes, often of other species, which seem to stand in for this genome's matching genes.

- S-Adenosyl-L-methionine + Cobalt-precorrin 5B ⇌ S-Adenosyl-homocysteine + H+ + Cobalt-precorrin 6 in the cytosol. S-Adenosyl-L-Methionine:Cobalt-Precorrin-5B (C1)-Methyltransferase (EC 2.1.1.195), encoded by fpra:CG447_11805 or pth:PTH_0951.
- UroporphyrinogenIII + 2 S-Adenosyl-L-methionine ⇌ 2 S-Adenosyl-homocysteine + H+ + Precorrin 2 in the cytosol. Uroporphyrinogen Methyltransferase (EC 2.1.1.107), encoded by hhk:HH1059_16390.
- Precorrin 2 + NAD ⇌ Sirohydrochlorin + NADH + 2 H+ in the cytosol. S-Adenosyl-L-methionine:uroporphyrin-III C-methyltransferase (EC 1.3.1.76), encoded by hhk:HH1059_16390.
- Fe2+ + Sirohydrochlorin ⇌ Siroheme + 2 H+ in the cytosol. Sirohydrochlorin Ferrochelatase (EC 4.99.1.4), encoded by hhk:HH1059_16390.
- Co2+ + Sirohydrochlorin ⇌ Cobalt-precorrin 2 + 2 H+ in the cytosol. Anaerobic Cobalt Chelatase (EC 4.99.1.3), encoded by kal:KALB_1452.
- Adenosyl cobyrinate diamide + 4 H2O + 4 ATP + 4 L-Glutamine ⇌ Adenosylcobyric acid + 4 ADP + 4 Phosphate + 4 L-Glutamate + 4 H+ in the cytosol. adenosylcobyric acid synthase (glutamine-hydrolysing) (EC 6.3.5.10), encoded by dor:Desor_2793.
- CoproporphyrinogenIII + 2 S-Adenosyl-L-methionine ⇌ 2 L-Methionine + ProtoporphyrinogenIX + 2 5'-Deoxyadenosine + 2 CO2 in the cytosol. Coproporphyrinogen-Iii:S-Adenosyl-L-Methionine Oxidoreductase(Decarboxylating) (EC 1.3.98.3, 1.3.99.22), encoded by dfo:Dform_00671.
- 3 O2 + ProtoporphyrinogenIX ⇌ 3 H2O2 + Protoporphyrin in the cytosol. Protoporphyrinogen Oxidase (EC 1.3.3.4), no gene assigned.
- Mg + Protoporphyrin + H2O + ATP ⇌ Mg-protoporphyrin IX + ADP + Phosphate + 3 H+ in the cytosol. Magnesium-protoporphyrin IX chelatase (EC 6.6.1.1), encoded by phz:CHX26_14440 or mka:MK0192.
- L-Glutamate1-semialdehyde ⇌ 5-Aminolevulinate in the cytosol. (S)-4-Amino-5-oxopentanoate 4,5-aminomutase (EC 5.4.3.8), encoded by ckp:ckrop_1905.